Pyruvate fermentation to lactate in Corynebacterium bovis

Class: Fermentation. Proteins placed by automatic annotation (unreviewed entries).

Sub-pathway: (S)-lactate from pyruvate
Step 1 of 1: L-lactate dehydrogenase (EC 1.1.1.27). Genes: ldh (CXF42_09515, A0A426Q2Q1)
  (S)-lactate + NAD(+) = pyruvate + NADH + H(+) [RHEA:23444]
